Glutathione metabolism in Cyanothece sp. (strain PCC 7424)
Subsystem of Path2Models BMID000000141114, a genome-scale metabolic model of Cyanothece sp. (strain PCC 7424). It holds 17 reactions and 33 genes.
The model assigns no subsystems; reactions are grouped by the KEGG pathway of their KEGG reaction, so a group may be only a fragment of its pathway. Arrows are two-way because the pipeline did not curate directions.

1. 6-phospho-D-gluconate:NADP+ 2-oxidoreductase (decarboxylating), EC 1.1.1.-, 1.1.1.44
   CO(2) + D-ribulose 5-phosphate(2-) + NADPH <-> 6-phosphonatooxy-D-gluconate + NADP(+)  (intracellular)
   Genes: PCC7424_3297 or MetaCyc_GJP7_3337_MONOMER or MetaCyc_GJP7_1589_MONOMER

2. D-glucose-6-phosphate:NADP+ 1-oxidoreductase, EC 1.1.1.49
   H(+) + 6-O-phosphono-D-glucono-1,5-lactone + NADPH <-> NADP(+) + beta-D-glucose 6-phosphate(2-)  (intracellular)
   Genes: PCC7424_1498 or MetaCyc_GJP7_1516_MONOMER

3. Isocitrate:NADP+ oxidoreductase (decarboxylating), EC 1.1.1.42
   CO(2) + 2-oxoglutarate + NADPH <-> NADP(+) + isocitrate(3-)  (intracellular)
   Genes: PCC7424_0313

4. glutathione:NADP+ oxidoreductase, EC 1.6.4.2, 1.8.1.7
   H(+) + glutathione disulfide(2-) + NADPH <-> NADP(+) + 2 glutathione  (intracellular)
   Genes: PCC7424_4332 or MetaCyc_GJP7_4382_MONOMER

5. gamma-L-glutamyl-L-cysteine:glycine ligase (ADP-forming), EC 6.3.2.3
   H(+) + glutathione + ADP + phosphate <-> glycine + ATP + L-gamma-glutamyl-L-cysteinate(1-)  (intracellular)
   Genes: PCC7424_3299 or MetaCyc_GJP7_615_MONOMER or MetaCyc_GJP7_3339_MONOMER

6. L-glutamate:L-cysteine gamma-ligase (ADP-forming), EC 6.3.2.2
   H(+) + L-gamma-glutamyl-L-cysteinate(1-) + ADP + phosphate <-> ATP + L-cysteine zwitterion + L-glutamate  (intracellular)
   Genes: MetaCyc_GJP7_4289_MONOMER

7. L-cysteinylglycine dipeptidase, EC 3.4.11.1, 3.4.11.2, 3.4.11.23, 3.4.13.-, 3.4.13.18, 3.4.13.3
   H2O + L-cysteinylglycine <-> glycine + L-cysteine zwitterion  (intracellular)
   Genes: PCC7424_4277 or PCC7424_1781 or MetaCyc_GJP7_1802_MONOMER

8. R04951, EC 3.4.11.1, 3.4.11.2, 3.4.11.23, 3.4.13.-
   H2O + R-S-Cysteinylglycine <-> S-alkyl-L-cysteine + glycine  (intracellular)
   Genes: PCC7424_4277 or PCC7424_1781

9. (5-Glutamyl)-peptide:amino-acid 5-glutamyltransferase, EC 2.3.2.2
   H2O + R-S-Glutathione <-> H(+) + R-S-Cysteinylglycine + L-glutamate  (intracellular)
   Genes: PCC7424_0910 or PCC7424_3089 or PCC7424_3168 or PCC7424_3495

10. glutathione gamma-glutamylaminopeptidase, EC 2.3.2.2, 3.4.11.4, 3.4.19.13
   H2O + glutathione <-> L-cysteinylglycine + L-glutamate  (intracellular)
   Genes: PCC7424_0910 or PCC7424_3089 or PCC7424_3168 or PCC7424_3495

11. glutathione:L-amino-acid 5-glutamyltransferase, EC 2.3.2.2
   H(+) + an L-amino acid + glutathione <-> 5-L-glutamyl amino acid + L-cysteinylglycine  (intracellular)
   Genes: PCC7424_0910 or PCC7424_3089 or PCC7424_3168 or PCC7424_3495 or MetaCyc_GJP7_917_MONOMER or MetaCyc_GJP7_3125_MONOMER or MetaCyc_GJP7_3207_MONOMER or MetaCyc_GJP7_3537_MONOMER

12. (5-L-Glutamyl)-L-amino-acid 5-glutamyltransferase (cyclizing), EC 2.3.2.4
   H(+) + an L-amino acid + 5-oxo-L-prolinate <-> 5-L-glutamyl amino acid  (intracellular)

13. 5-oxo-L-proline amidohydrolase (ATP-hydrolysing), EC 3.5.2.9
   2 H2O + ATP + 5-oxo-L-prolinate <-> H(+) + ADP + L-glutamate + phosphate  (intracellular)
   Genes: PCC7424_3529 or MetaCyc_GJP7_3571_MONOMER or MetaCyc_GJP7_3576_MONOMER

14. RX:glutathione R-transferase, EC 2.5.1.18
   hexyl group + R-S-Glutathione <-> glutathione + RX  (intracellular)
   Genes: PCC7424_0831 or PCC7424_2347 or PCC7424_3532 or PCC7424_3947 or PCC7424_4049

15. S-adenosylmethioninamine:spermidine 3-aminopropyltransferase, EC 2.5.1.16, 2.5.1.22
   H(+) + 5'-S-methyl-5'-thioadenosine + spermine(4+) <-> spermidine(3+) + S-adenosylmethioninaminium  (intracellular)
   Genes: PCC7424_4961 or MetaCyc_GJP7_5016_MONOMER

16. S-adenosylmethioninamine:putrescine 3-aminopropyltransferase, EC 2.5.1.16
   H(+) + spermidine(3+) + 5'-S-methyl-5'-thioadenosine <-> putrescine + S-adenosylmethioninaminium  (intracellular)
   Genes: PCC7424_4961 or MetaCyc_GJP7_5016_MONOMER

17. S-adenosylmethioninamine:cadaverine 3-aminopropyltransferase, EC 2.5.1.16
   H(+) + 5'-S-methyl-5'-thioadenosine + aminopropylcadaverine <-> S-adenosylmethioninaminium + cadaverine  (intracellular)
   Genes: PCC7424_4961

Genes: PCC7424_3297, MetaCyc_GJP7_3337_MONOMER, MetaCyc_GJP7_1589_MONOMER, PCC7424_1498, MetaCyc_GJP7_1516_MONOMER, PCC7424_4961, MetaCyc_GJP7_5016_MONOMER, PCC7424_4277, PCC7424_1781, PCC7424_0910, PCC7424_3089, PCC7424_3168, PCC7424_3495, PCC7424_0313, PCC7424_3299, MetaCyc_GJP7_615_MONOMER, MetaCyc_GJP7_3339_MONOMER, MetaCyc_GJP7_1802_MONOMER, PCC7424_3529, MetaCyc_GJP7_3571_MONOMER, MetaCyc_GJP7_3576_MONOMER, MetaCyc_GJP7_917_MONOMER, MetaCyc_GJP7_3125_MONOMER, MetaCyc_GJP7_3207_MONOMER, MetaCyc_GJP7_3537_MONOMER, PCC7424_0831, PCC7424_2347, PCC7424_3532, PCC7424_3947, PCC7424_4049, PCC7424_4332, MetaCyc_GJP7_4382_MONOMER, MetaCyc_GJP7_4289_MONOMER